Phosphonate and phosphinate metabolism - Piscinibacter gummiphilus
KEGG pathway rgu00440
Organism: Piscinibacter gummiphilus (Prokaryotes > Bacteria > Betaproteobacteria > Piscinibacter)
Derived from the reference map by orthology, which does not show that the pathway is active here.
Class: Metabolism > Metabolism of other amino acids

Natural products containing carbon-phosphorous bonds, so-called C-P compounds, are derivatives of phosphonate and phosphinate with substitution of alkyl group for hydrogen of phosphorus-hydrogen bonds. C-P compounds have been found in many organisms, but only protists and bacteria, mostly Actinobacteria, have biosynthetic capacity. A common reaction in the biosynthetic pathway is C-P bond forming reaction from phosphoenolpyruvate (PEP) to phosphonopyruvate (PnPy) catalyzed by PEP phosphomutase. 2-Aminoethylphosphonate (AEP) is the most abundant C-P compound in the natural world. AEP derivatives include phosphonoprotein, phosphonoglycan, and phosphonolipid. Other known C-P compounds are bioactive substances used in medicine (antibiotics) and agriculture (herbicide) such as fosfomycin, FR-33289, rhizocticin, and bialaphos.

Reactions:
* Methylphosphonate => alpha-D-Ribose 1-methylphosphonate 5-triphosphate. ATP + Methylphosphonate <=> alpha-D-Ribose 1-methylphosphonate 5-triphosphate + Adenine (R10185, EC 2.7.8.37). Catalysed by alpha-D-ribose 1-methylphosphonate 5-triphosphate synthase subunit PhnL: A4W93_08660; alpha-D-ribose 1-methylphosphonate 5-triphosphate synthase subunit PhnI: A4W93_08680; alpha-D-ribose 1-methylphosphonate 5-triphosphate synthase subunit PhnH: A4W93_08685; alpha-D-ribose 1-methylphosphonate 5-triphosphate synthase subunit PhnG: A4W93_08690.
* alpha-D-Ribose 1-methylphosphonate 5-triphosphate => alpha-D-Ribose 1-methylphosphonate 5-phosphate. alpha-D-Ribose 1-methylphosphonate 5-triphosphate + H2O <=> alpha-D-Ribose 1-methylphosphonate 5-phosphate + Diphosphate (R10186, EC 3.6.1.63). Catalysed by alpha-D-ribose 1-methylphosphonate 5-triphosphate diphosphatase: A4W93_08655.
* alpha-D-Ribose 1-methylphosphonate 5-phosphate => Methane + alpha-D-Ribose 1,2-cyclic phosphate 5-phosphate. alpha-D-Ribose 1-methylphosphonate 5-phosphate + S-Adenosyl-L-methionine + Reduced acceptor <=> alpha-D-Ribose 1,2-cyclic phosphate 5-phosphate + Methane + L-Methionine + 5'-Deoxyadenosine + Acceptor (R10204, EC 4.7.1.1). Catalysed by alpha-D-ribose 1-methylphosphonate 5-phosphate C-P lyase: A4W93_08675.
